FAD biosynthesis in Streptomyces mimosae

Class: Cofactor biosynthesis. Proteins placed by automatic annotation (unreviewed entries).

Sub-pathway: FAD from FMN
Step 1 of 1: FAD synthase (EC 2.7.7.2); riboflavin kinase (EC 2.7.1.26). Genes: FH607_025035 (A0A5N6A1U1)
  FMN + ATP + H(+) = FAD + diphosphate [RHEA:17237]
  riboflavin + ATP = FMN + ADP + H(+) [RHEA:14357]
